A KEGG organism pathway
Organism: Mucilaginibacter ginkgonis (Prokaryotes > Bacteria > Bacteroidota > Mucilaginibacter)
Genes are placed on KEGG's reference pathway by orthology. The organism may not use every step.

Reaction sequence 1
(1) Propanoyl-CoA => (S)-Methylmalonyl-CoA. ATP + Propanoyl-CoA + HCO3- <=> ADP + Orthophosphate + (S)-Methylmalonyl-CoA (R01859, EC 6.4.1.3). Catalysed by propionyl-CoA carboxylase beta subunit: GO620_002915.
(2) (S)-Methylmalonyl-CoA => (R)-Methylmalonyl-CoA. (R)-Methylmalonyl-CoA <=> (S)-Methylmalonyl-CoA (R02765, EC 5.1.99.1). Catalysed by methylmalonyl-CoA/ethylmalonyl-CoA epimerase: mce (GO620_009190).
(3) (R)-Methylmalonyl-CoA <=> Succinyl-CoA (R00833, EC 5.4.99.2). Catalysed by methylmalonyl-CoA mutase, N-terminal domain: GO620_010340; methylmalonyl-CoA mutase, C-terminal domain: GO620_016545.

Further reactions
  Acetyl-CoA => Acetoacetyl-CoA. 2 Acetyl-CoA <=> CoA + Acetoacetyl-CoA (R00238, EC 2.3.1.9). Catalysed by acetyl-CoA C-acetyltransferase: GO620_005065.
  (2S)-Ethylmalonyl-CoA <=> (2R)-Ethylmalonyl-CoA (R09979, EC 5.1.99.1). Catalysed by methylmalonyl-CoA/ethylmalonyl-CoA epimerase: mce.
  2-Phosphoglycolate => Glycolate. 2-Phosphoglycolate + H2O <=> Glycolate + Orthophosphate (R01334, EC 3.1.3.18). Catalysed by phosphoglycolate phosphatase: GO620_002535, GO620_010795.
  Hydrogen peroxide => Oxygen. 2 Hydrogen peroxide <=> Oxygen + 2 H2O (R00009, EC 1.11.1.6). Catalysed by catalase: GO620_007500.
  Glycine => L-Serine. 5,10-Methylenetetrahydrofolate + Glycine + H2O <=> Tetrahydrofolate + L-Serine (R00945, EC 2.1.2.1). Catalysed by glycine hydroxymethyltransferase: GO620_011495.
  Glycine => Ammonia. Glycine + Tetrahydrofolate + NAD+ <=> 5,10-Methylenetetrahydrofolate + Ammonia + CO2 + NADH + H+ (R01221, EC 1.4.1.27). Catalysed by glycine cleavage system P protein (glycine dehydrogenase): gcvP (GO620_014170); dihydrolipoyl dehydrogenase: lpdA (GO620_005875), lpdA (GO620_011010); glycine cleavage system T protein (aminomethyltransferase): gcvT (GO620_014680); glycine cleavage system H protein: gcvH (GO620_012095).
  Acetyl-CoA + Oxaloacetate <=> Citrate. Citrate + CoA <=> Acetyl-CoA + H2O + Oxaloacetate (R00351, EC 2.3.3.1). Catalysed by citrate synthase: GO620_009095.
  Citrate <=> cis-Aconitate. Citrate <=> cis-Aconitate + H2O (R01325, EC 4.2.1.3). Catalysed by aconitate hydratase: GO620_014320.
  cis-Aconitate <=> Isocitrate. Isocitrate <=> cis-Aconitate + H2O (R01900, EC 4.2.1.3). Catalysed by aconitate hydratase: GO620_014320.
  L-Glutamate => L-Glutamine. ATP + L-Glutamate + Ammonia <=> ADP + Orthophosphate + L-Glutamine (R00253, EC 6.3.1.2). Catalysed by glutamine synthetase: GO620_005900, GO620_006035.
  Hydroxypyruvate <=> 2-Hydroxy-3-oxopropanoate (R01394, EC 5.3.1.22). Catalysed by hydroxypyruvate isomerase: GO620_004315.
  Acetate => Acetyl-CoA. ATP + Acetate + CoA <=> AMP + Diphosphate + Acetyl-CoA (R00235, EC 6.2.1.1). Catalysed by acetyl-CoA synthetase: acs (GO620_010995).
  4-Hydroxy-2-oxoglutarate <=> Pyruvate + Glyoxylate (R00470, EC 4.1.3.42). Catalysed by 2-dehydro-3-deoxyphosphogluconate aldolase / (4S)-4-hydroxy-2-oxoglutarate aldolase: GO620_002995.

Compounds on the reference map, across all species
Oxygen; CO2; Ammonia; Pyruvate; Acetyl-CoA; L-Glutamate; 2-Oxoglutarate; Hydrogen peroxide; Acetate; Oxaloacetate; Glycine; Succinate; Glyoxylate; Formate; L-Glutamine; L-Serine; Succinyl-CoA; Propanoyl-CoA; Glycerone phosphate; Butanoyl-CoA; (S)-Malate; Citrate; Glycolate; Hydroxypyruvate; 3-Phospho-D-glycerate; Oxalate; D-Glycerate; Glycolaldehyde; Isocitrate; Oxalyl-CoA; Acetoacetyl-CoA; cis-Aconitate; meso-Tartaric acid; 2-Phospho-D-glycerate; (S)-Methylmalonyl-CoA; Formyl-CoA; Crotonoyl-CoA; Pentanoyl-CoA; (R,R)-Tartaric acid; Dihydroxyfumarate; 2-Phosphoglycolate; 4-Hydroxy-2-oxoglutarate; 2-Hydroxy-3-oxopropanoate; D-Ribulose 1,5-bisphosphate; (R)-Methylmalonyl-CoA; Ethylene glycol; Mesaconate; 3-Ethylmalate; 3-Oxalomalate; 3-Propylmalate; Formyl phosphate; 2-Hydroxy-3-oxoadipate; 2-Hydroxy-3-oxosuccinate; trans-2,3-Epoxysuccinate; (R)-3-Hydroxybutanoyl-CoA; L-threo-3-Methylaspartate; L-Malyl-CoA; L-erythro-3-Methylmalyl-CoA; 2-Methylfumaryl-CoA; N-Formylderivatives; (2S)-Ethylmalonyl-CoA; (2S)-Methylsuccinyl-CoA; (2R)-Ethylmalonyl-CoA; D-Ribulose 1-phosphate

This pathway is Glyoxylate and dicarboxylate metabolism - Mucilaginibacter ginkgonis.
KEGG pathway mgik00630
Class: Metabolism > Carbohydrate metabolism

Modules complete in this genome
  Glycine cleavage system (M00621)

Related pathways
  Glycolysis / Gluconeogenesis; Citrate cycle (TCA cycle); Pentose phosphate pathway; Fatty acid degradation; Purine metabolism; Alanine, aspartate and glutamate metabolism; Glycine, serine and threonine metabolism; Pyruvate metabolism; Carbon fixation by Calvin cycle; Vitamin B6 metabolism; Nitrogen metabolism
